One subsystem of Lactobacillus parakefiri strain JCM 8573 (Tjmoutinho/Lactobacillus), a genome-scale metabolic model of Lentilactobacillus parakefiri: 5 reactions and 6 genes.
The model file names no subsystems; reactions are grouped by the subsystem or pathway that their identifiers have in BiGG, VMH, KEGG or MetaCyc, so a group may be only a fragment of its pathway.

1. ATP:D-glyceraldehyde 3-phosphotransferase, EC 2.7.1.28
   ATP + D-Glyceraldehyde ⇌ ADP + H+ + Glyceraldehyde3-phosphate  (cytosol)
   Genes: 152332_._3_._peg_._488

2. D-Glucitol:NAD+ 2-oxidoreductase, EC 1.1.1.124, 1.1.1.138, 1.1.1.14
   NAD + Sorbitol ⇌ NADH + H+ + D-Fructose  (cytosol)
   Genes: 152332_._3_._peg_._2302

3. ATP:D-fructose 1-phosphotransferase, EC 2.7.1.3
   ATP + D-Fructose ⇌ ADP + H+ + D-fructose-1-phosphate  (cytosol)
   Genes: 152332_._3_._peg_._1289

4. ATP:D-fructose-1-phosphate 6-phosphotransferase, EC 2.7.1.56
   ATP + D-fructose-1-phosphate ⇌ ADP + H+ + D-fructose-1,6-bisphosphate  (cytosol)
   Genes: 152332_._3_._peg_._25

5. L-Rhamnulose-1-phosphate lactaldehyde-lyase, EC 4.1.2.19
   L-Rhamnulose 1-phosphate ⇌ Glycerone-phosphate + L-Lactaldehyde  (cytosol)
   Genes: 152332_._3_._peg_._2187 or 152332_._3_._peg_._2537

Genes: 152332_._3_._peg_._488, 152332_._3_._peg_._25, 152332_._3_._peg_._1289, 152332_._3_._peg_._2302, 152332_._3_._peg_._2187, 152332_._3_._peg_._2537

Subsystem: Fructose and mannose metabolism